Tricarboxylic acid cycle in Rhodococcoides fascians

Class: Carbohydrate metabolism. Proteins placed by automatic annotation (unreviewed entries).

Sub-pathway: succinyl-CoA from 2-oxoglutarate (dehydrogenase route)
Step 1 of 1: dihydrolipoyllysine-residue succinyltransferase (EC 2.3.1.61); oxoglutarate dehydrogenase (succinyl-transferring) (EC 1.2.4.2); 2-hydroxy-3-oxoadipate synthase (EC 2.2.1.5); 2-oxoglutarate decarboxylase (EC 4.1.1.71). Genes: kgd (A3Q41_00183, A0A143QFJ3)
  N(6)-[(R)-dihydrolipoyl]-L-lysyl-[protein] + succinyl-CoA = N(6)-[(R)-S(8)-succinyldihydrolipoyl]-L-lysyl-[protein] + CoA [RHEA:15213]
  N(6)-[(R)-lipoyl]-L-lysyl-[protein] + 2-oxoglutarate + H(+) = N(6)-[(R)-S(8)-succinyldihydrolipoyl]-L-lysyl-[protein] + CO2 [RHEA:12188]
  glyoxylate + 2-oxoglutarate + H(+) = 2-hydroxy-3-oxoadipate + CO2 [RHEA:14341]
  2-oxoglutarate + H(+) = succinate semialdehyde + CO2 [RHEA:10524]

Sub-pathway: succinate from succinyl-CoA (ligase route)
Step 1 of 1: succinate--CoA ligase (ADP-forming) (EC 6.2.1.5); succinate--CoA ligase (GDP-forming) (EC 6.2.1.4). Genes: sucD (A3Q41_02745, A0A143QM80), sucC (A3Q41_02744, A0A143QML1)
  succinate + ATP + CoA = succinyl-CoA + ADP + phosphate [RHEA:17661]
  GTP + succinate + CoA = succinyl-CoA + GDP + phosphate [RHEA:22120]

Sub-pathway: fumarate from succinate (eukaryal route)
Step 1 of 1: succinate dehydrogenase (EC 1.3.5.1). Genes: sdhA (A3Q41_03281, A0A143QQ02)
  a quinone + succinate = fumarate + a quinol [RHEA:40523]

Sub-pathway: (S)-malate from fumarate
Step 1 of 1: fumarate hydratase (EC 4.2.1.2). Genes: fumC (A3Q41_00307, A0A143QFG9)
  (S)-malate = fumarate + H2O [RHEA:12460]

Sub-pathway: oxaloacetate from (S)-malate (quinone route)
Step 1 of 1: malate dehydrogenase (quinone) (EC 1.1.5.4). Genes: mqo (A3Q41_03633, A0A143QPQ7)
  (S)-malate + a quinone = a quinol + oxaloacetate [RHEA:46012]

Sub-pathway: isocitrate from oxaloacetate
Step 1 of 2: citrate synthase (unknown stereospecificity) (EC 2.3.3.16); citrate (Si)-synthase (EC 2.3.3.1). Genes: citA_1 (A3Q41_02184, A0A143QL23), gltA2 (A3Q41_02659, A0A143QLY1)
  oxaloacetate + acetyl-CoA + H2O = citrate + CoA + H(+) [RHEA:16845]
Step 2 of 2: aconitate hydratase (EC 4.2.1.3); 2-methylisocitrate dehydratase (EC 4.2.1.99). Genes: acnA (A3Q41_03945, A0A143QS72)
  citrate = D-threo-isocitrate [RHEA:10336]
  (2S,3R)-3-hydroxybutane-1,2,3-tricarboxylate = 2-methyl-cis-aconitate + H2O [RHEA:17941]

Not placed at a step:
Other members. Genes: citA_2 (A3Q41_02654, A0A143QLZ5), prpC2 (A3Q41_02185, A0A143QM79)
